C5-Branched dibasic acid metabolism - Bacillus haimaensis
KEGG pathway bham00660
Organism: Bacillus haimaensis (Prokaryotes > Bacteria > Bacilli > Bacillus)
The steps and any description are KEGG's general ones. This genome's genes are matched to them by orthology.
Only part of this genome's gene assignments is listed here.
Class: Metabolism > Carbohydrate metabolism

Isoleucine biosynthesis, pyruvate => 2-oxobutanoate (module M00535, partly present)
(1) Pyruvate => (R)-2-Methylmalate. Reaction R07399.
(2) (R)-2-Methylmalate <=> 2-Methylmaleate. (R)-2-Methylmalate <=> 2-Methylmaleate + H2O (R03896, EC 4.2.1.35). Catalysed by 3-isopropylmalate/(R)-2-methylmalate dehydratase large subunit: leuC (ABN702_11515); 3-isopropylmalate/(R)-2-methylmalate dehydratase small subunit: leuD (ABN702_11510).
(3) 2-Methylmaleate <=> D-erythro-3-Methylmalate. 2-Methylmaleate + H2O <=> D-erythro-3-Methylmalate (R03898, EC 4.2.1.35). Catalysed by 3-isopropylmalate/(R)-2-methylmalate dehydratase large subunit: leuC; 3-isopropylmalate/(R)-2-methylmalate dehydratase small subunit: leuD.
(4) D-erythro-3-Methylmalate <=> 2-Oxobutanoate. 2-Oxobutanoate + CO2 + NADH + H+ <=> D-erythro-3-Methylmalate + NAD+ (R00994, EC 1.1.1.85). Catalysed by 3-isopropylmalate dehydrogenase: leuB (ABN702_11520).

Further reactions
Pyruvate => (S)-2-Acetolactate. (S)-2-Acetolactate + CO2 <=> 2 Pyruvate (R00226, EC 2.2.1.6). Catalysed by acetolactate synthase I/II/III large subunit: ilvB (ABN702_11540).
Itaconate <=> Itaconyl-CoA. ATP + Itaconate + CoA <=> ADP + Orthophosphate + Itaconyl-CoA (R02404, EC 6.2.1.5). Catalysed by succinyl-CoA synthetase alpha subunit: sucD (ABN702_10235); succinyl-CoA synthetase beta subunit: sucC (ABN702_10240).
